cinnamate esters biosynthesis

Organism: Phaseolus vulgaris
Source: CommonbeanCyc enzyme list, placed on PMN pathways by enzyme name (computationally predicted pathway/genome database)

Identifier: PWY-5968
Pathway class: Cinnamate Biosynthesis
Evidence in the reference record: computational

Summary (from the reference record of this pathway):
Fragaria x ananassa fruits accumulate cinnamoyl glucose esters during fruit ripening. These esters may be the precursors of the extensive secondary metabolites that contribute to aroma and flavor of the fully ripe fruits. These glucosides either serves as storage compounds, activated intermediates or as bioactive defense compounds [PMID 17323078]. In Vanilla planifolia cultures, the induction of UDP-glc;trans cinnamic acid glucosyl-transferase happens after 24 hours after being elicited with kinetin [PMID 16668858]. trans-cinnamoyl-β-D-glucoside is an intermediate in the chlorogenic acid biosynthesis of Ipomoea batatas [PMID 6231280].

Steps:
1. UDP-α-D-glucose + trans-cinnamate => UDP + trans-cinnamoyl-β-D-glucoside (EC 2.4.1.177; CINNAMATE-GLUCOSYLTRANSFERASE-RXN)
   enzyme: trans-cinnamate glucosyltransferase, encoded by Phvul.002G093300, Phvul.003G046900, Phvul.002G093400, Phvul.008G130100, Phvul.003G097200, Phvul.002G094950, Phvul.002G054100, Phvul.003G047000, Phvul.008G131100, Phvul.003G097400

Genes (10): Phvul.002G093300, Phvul.003G046900, Phvul.002G093400, Phvul.008G130100, Phvul.003G097200, Phvul.002G094950, Phvul.002G054100, Phvul.003G047000, Phvul.008G131100, Phvul.003G097400
